A KEGG organism pathway
Organism: Oceanicoccus sagamiensis (Prokaryotes > Bacteria > other Gammaproteobacteria > Oceanicoccus)
Projected from a reference pathway through KEGG orthologs, so not all of it need apply to this organism.

## Genes
BST96_06800: hypothetical protein [K12340]
BST96_16140: hypothetical protein [K12340]
BST96_12355: type II secretion system protein GspD [K02453]
BST96_16650: type II secretion system protein GspD [K02453]
BST96_16715: type II secretion system protein GspD [K02453]
BST96_12350: type II secretion system protein GspC [K02452]
BST96_16655: hypothetical protein [K02452]
BST96_12365: type II secretion system protein GspF [K02455]
BST96_16665: type II secretion system protein GspF [K02455]
BST96_12370: type II secretion system protein GspG [K02456]
BST96_16670: type II secretion system protein GspG [K02456]
BST96_12375: hypothetical protein [K02457]
BST96_16675: type II secretion system protein GspH [K02457]
BST96_12380: type II secretion system protein GspI [K02458]
BST96_16680: type II secretion system protein GspI [K02458]
BST96_12385: type II secretion system protein GspJ [K02459]
BST96_16685: type II secretion system protein GspJ [K02459]
BST96_12390: hypothetical protein [K02460]
BST96_16690: hypothetical protein [K02460]
BST96_12395: hypothetical protein [K02461]
BST96_16695: type II secretion system protein GspL [K02461]
BST96_12400: hypothetical protein [K02462]
BST96_16700: hypothetical protein [K02462]
BST96_07090: type II secretion system protein E [K02454; EC 7.4.2.8]
BST96_12360: type II secretion system protein GspE [K02454; EC 7.4.2.8]
BST96_16660: type II secretion system protein GspE [K02454; EC 7.4.2.8]
BST96_15470: protein-export membrane protein SecF [K03074]
BST96_10120: preprotein translocase subunit SecE [K03073]
BST96_02110: preprotein translocase subunit SecG [K03075]
BST96_10310: preprotein translocase subunit SecY [K03076]
BST96_19525: preprotein translocase subunit YajC [K03210]
BST96_06915: hypothetical protein [K03217]
BST96_07605: membrane protein insertase YidC [K03217]
BST96_11705: preprotein translocase subunit SecA [K03070; EC 7.4.2.8]
BST96_16155: prepilin peptidase [K03070; EC 7.4.2.8]
BST96_08650: signal recognition particle-docking protein FtsY [K03110]
BST96_05375: protein-export chaperone SecB [K03071]
BST96_15485: signal recognition particle protein [K03106; EC 3.6.5.4]
tatA (BST96_08720): Sec-independent protein translocase TatA [K03116]
BST96_08715: twin arginine-targeting protein translocase TatB [K03117]
BST96_08710: twin arginine-targeting protein translocase TatC [K03118]

The pathway described above: Bacterial secretion system - Oceanicoccus sagamiensis
KEGG pathway osg03070
Class: Environmental Information Processing > Membrane transport
